Chlamydia psittaci GIMC 2005:CpsCP1

Carbohydrate-active enzymes of this genome, by CAZy family (locus or protein name [GenBank protein]).
Taxonomy ID: 83554
Lineage: cellular organisms; Bacteria; Pseudomonadati; PVC group; Chlamydiota; Chlamydiia; Chlamydiales; Chlamydiaceae; Chlamydia/Chlamydophila group; Chlamydia
Glycoside Hydrolases (GH) in 5 proteins; GlycosylTransferases (GT) in 8 proteins; Carbohydrate Esterases (CE) in 1 proteins; Carbohydrate-Binding Modules (CBM) in 5 proteins

GH77
  CHPS1_0478 (MalQ) [ATQ79766.1]
GH171
  CHPS1_0993 [ATQ80279.1]
GHnc
  CHPS1_0685 [ATQ79972.1]
GT5
  CHPS1_0836 (GlgA) [ATQ80123.1]
GT19
  CHPS1_0807 (LpxB) [ATQ80094.1]
GT28
  CHPS1_0873 (MurG) (fragment) [ATQ80160.1]
GT30
  CHPS1_0627 [ATQ79914.1]
GT35
  CHPS1_0497 (GlgP) [ATQ79785.1]
GT44
  CHPS1_0586 [ATQ79873.1]
GT119
  CHPS1_0874 (SpovE) [ATQ80161.1]
  CHPS1_0911 [ATQ80197.1]
CE11
  CHPS1_0093 (LpxC) [ATQ79381.1]
CBM48+GH13
  CHPS1_0427 [ATQ79715.1]
CBM50
  CHPS1_0158 [ATQ79446.1]
  CHPS1_0989 [ATQ80275.1]
CBM50+CBM50
  CHPS1_0875 [ATQ80162.1]
CBMnc+GH13
  CHPS1_0281 (GlgB) [ATQ79569.1]